One subsystem of 16bestgem Fucus serratus MALE, a genome-scale metabolic model of Fucus serratus: 5 reactions and 8 genes.

1. 5-Phospho-D-ribosylamine:glycine ligase (ADP-forming)
   5-phospho-β-D-ribosylamine + ATP + glycine → H+ + ADP + phosphate + N1-(5-phospho-β-D-ribosyl)glycinamide  (cytosol)
   Genes: (F_serratus_M_contig252_8066_1) or (F_serratus_M_contig186_5278_1) or (F_serratus_M_contig2438_7760_1) or (F_serratus_M_contig2438_7760_1 and F_serratus_M_contig170_4533_1)

2. 10-Formyltetrahydrofolate:5'-phosphoribosylglycinamide
   an N10-formyltetrahydrofolate + N1-(5-phospho-β-D-ribosyl)glycinamide ⇌ a tetrahydrofolate + N2-formyl-N1-(5-phospho-β-D-ribosyl)glycinamide + H+  (cytosol)
   Genes: F_serratus_M_contig252_8066_1

3. 5'-Phosphoribosylformylglycinamide:L-glutamine amido-ligase
   N2-formyl-N1-(5-phospho-β-D-ribosyl)glycinamide + ATP + L-glutamine + H2O → H+ + L-glutamate + ADP + phosphate + 2-(formamido)-N1-(5-phospho-β-D-ribosyl)acetamidine  (cytosol)
   Genes: F_serratus_M_contig669_17690_1

4. 2-(Formamido)-N1-(5-phosphoribosyl)acetamidine cyclo-ligase
   ATP + 2-(formamido)-N1-(5-phospho-β-D-ribosyl)acetamidine → H+ + ADP + phosphate + 5-amino-1-(5-phospho-β-D-ribosyl)imidazole  (cytosol)
   Genes: (F_serratus_M_contig186_5278_1) or (F_serratus_M_contig2438_7760_1) or (F_serratus_M_contig252_8066_1) or (F_serratus_M_contig2438_7760_1 and F_serratus_M_contig170_4533_1)

5. 5-Phosphoribosylamine:pyrophosphate phosphoribosyltransferase
   5-phospho-β-D-ribosylamine + diphosphate + L-glutamate ⇌ 5-phospho-α-D-ribose 1-diphosphate + L-glutamine + H2O  (cytosol)
   Genes: (F_serratus_M_contig69_17980_1) or (F_serratus_M_contig856_19958_1) or (F_serratus_M_contig516_15112_1) or (F_serratus_M_contig856_19958_1 and F_serratus_M_contig69_17980_1)

Genes: F_serratus_M_contig186_5278_1, F_serratus_M_contig2438_7760_1, F_serratus_M_contig252_8066_1, F_serratus_M_contig170_4533_1, F_serratus_M_contig669_17690_1, F_serratus_M_contig69_17980_1, F_serratus_M_contig856_19958_1, F_serratus_M_contig516_15112_1

Subsystem: 5-aminoimidazole ribonucleotide biosynthesis I